# Protein biosynthesis > ribosome biogenesis > small ribosomal subunit (SSU) > SSU proteome > component eS10

Organism: Cucumis sativus
Source: MapMan bin assignment (MapMan store resource 536)

Genes assigned to this bin (2):
- csav3_5g002500
- csav3_4g006060

Identifier: 17.1.3.1.13
Parent bin: Protein biosynthesis > ribosome biogenesis > small ribosomal subunit (SSU) > SSU proteome
